A KEGG organism pathway
Organism: Cytobacillus firmus (Prokaryotes > Bacteria > Bacilli > Cytobacillus)
Genes are placed on KEGG's reference pathway by orthology. The organism may not use every step.

[Reaction sequence 1]
1) UMP <=> UDP. ATP + UMP <=> ADP + UDP (R00158, EC 2.7.4.22). Catalysed by uridylate kinase: pyrH (NAF01_09365).
2) UDP <=> UTP. ATP + UDP <=> ADP + UTP (R00156, EC 2.7.4.6). Catalysed by nucleoside-diphosphate kinase: ndk (NAF01_17565).
3) UTP => CTP. ATP + UTP + Ammonia <=> ADP + Orthophosphate + CTP (R00571, EC 6.3.4.2). Catalysed by CTP synthase: NAF01_23985. Alternatively: ATP + UTP + L-Glutamine + H2O <=> ADP + Orthophosphate + CTP + L-Glutamate (R00573, EC 6.3.4.2). Catalysed by CTP synthase: NAF01_23985.
4) CTP <=> CDP. ATP + CDP <=> ADP + CTP (R00570, EC 2.7.4.6). Catalysed by nucleoside-diphosphate kinase: ndk.

[Reaction sequence 2]
1) ADP => dADP. dADP + Thioredoxin disulfide + H2O <=> Thioredoxin + ADP (R02017, EC 1.17.4.1). Catalysed by ribonucleoside-diphosphate reductase alpha chain: NAF01_16385, NAF01_18395; ribonucleoside-diphosphate reductase beta chain: NAF01_16380.
2) dADP => dATP. ATP + dADP <=> ADP + dATP (R01137, EC 2.7.4.6). Catalysed by nucleoside-diphosphate kinase: ndk.
3) New starting compound: GDP => dGDP. dGDP + Thioredoxin disulfide + H2O <=> GDP + Thioredoxin (R02019, EC 1.17.4.1). Catalysed by ribonucleoside-diphosphate reductase alpha chain: NAF01_16385, NAF01_18395; ribonucleoside-diphosphate reductase beta chain: NAF01_16380.
4) dGDP => dGTP. ATP + dGDP <=> ADP + dGTP (R01857, EC 2.7.4.6). Catalysed by nucleoside-diphosphate kinase: ndk.
5) New starting compound: CDP => dCDP. dCDP + Thioredoxin disulfide + H2O <=> Thioredoxin + CDP (R02024, EC 1.17.4.1). Catalysed by ribonucleoside-diphosphate reductase alpha chain: NAF01_16385, NAF01_18395; ribonucleoside-diphosphate reductase beta chain: NAF01_16380.
6) dCDP <=> dCTP. ATP + dCDP <=> ADP + dCTP (R02326, EC 2.7.4.6). Catalysed by nucleoside-diphosphate kinase: ndk.
7) New starting compound: UDP => dUDP. dUDP + Thioredoxin disulfide + H2O <=> Thioredoxin + UDP (R02018, EC 1.17.4.1). Catalysed by ribonucleoside-diphosphate reductase alpha chain: NAF01_16385, NAF01_18395; ribonucleoside-diphosphate reductase beta chain: NAF01_16380.
8) dUDP <=> dUTP. ATP + dUDP <=> ADP + dUTP (R02331, EC 2.7.4.6). Catalysed by nucleoside-diphosphate kinase: ndk.

[Reaction sequence 3]
1) L-Glutamine => Carbamoyl phosphate. 2 ATP + L-Glutamine + HCO3- + H2O <=> 2 ADP + Orthophosphate + L-Glutamate + Carbamoyl phosphate (R00575, EC 6.3.5.5). Catalysed by carbamoyl-phosphate synthase large subunit: NAF01_07125, carB (NAF01_08855); carbamoyl-phosphate synthase small subunit: NAF01_07120, NAF01_08850.
2) Carbamoyl phosphate => N-Carbamoyl-L-aspartate. Carbamoyl phosphate + L-Aspartate <=> Orthophosphate + N-Carbamoyl-L-aspartate (R01397, EC 2.1.3.2). Catalysed by aspartate carbamoyltransferase catalytic subunit: NAF01_08840.
3) N-Carbamoyl-L-aspartate <=> (S)-Dihydroorotate. (S)-Dihydroorotate + H2O <=> N-Carbamoyl-L-aspartate (R01993, EC 3.5.2.3). Catalysed by dihydroorotase: NAF01_08845.
4) (S)-Dihydroorotate <=> Orotate. (S)-Dihydroorotate + NAD+ <=> Orotate + H+ + NADH (R01869, EC 1.3.1.14). Catalysed by dihydroorotate dehydrogenase electron transfer subunit: NAF01_08860; dihydroorotate dehydrogenase (NAD+) catalytic subunit: NAF01_08865.
5) Orotate + 5-Phospho-alpha-D-ribose 1-diphosphate <=> Orotidine 5'-phosphate. Orotidine 5'-phosphate + Diphosphate <=> Orotate + 5-Phospho-alpha-D-ribose 1-diphosphate (R01870, EC 2.4.2.10). Catalysed by orotate phosphoribosyltransferase: pyrE (NAF01_08875).
6) Orotidine 5'-phosphate => UMP. Orotidine 5'-phosphate <=> UMP + CO2 (R00965, EC 4.1.1.23). Catalysed by orotidine-5'-phosphate decarboxylase: pyrF (NAF01_08870).

[Reaction sequence 4 (genes listed for only part of it)]
1) UDP => dUDP. Reaction R02018 (NAF01_16385, NAF01_18395, NAF01_16380), as in step 7 of reaction sequence 2.
2) dUDP <=> dUTP. Reaction R02331 (ndk), as in step 8 of reaction sequence 2.
3) dUTP => dUMP. Reaction R02100. No gene is listed for this step.
4) dUMP => dTMP. dUMP + 5,10-Methylenetetrahydrofolate <=> Dihydrofolate + dTMP (R02101, EC 2.1.1.45). Catalysed by thymidylate synthase: NAF01_16945.
5) dTMP => dTDP. ATP + dTMP <=> ADP + dTDP (R02094, EC 2.7.4.9). Catalysed by dTMP kinase: tmk (NAF01_00195).
6) dTDP <=> dTTP. ATP + dTDP <=> ADP + dTTP (R02093, EC 2.7.4.6). Catalysed by nucleoside-diphosphate kinase: ndk.

[Reaction sequence 5 (genes listed for only part of it)]
1) Uracil <=> 5,6-Dihydrouracil. Reaction R00978 or R00977. No gene is listed for this step.
2) 5,6-Dihydrouracil <=> 3-Ureidopropionate. 5,6-Dihydrouracil + H2O <=> 3-Ureidopropionate (R02269, EC 3.5.2.2). Catalysed by dihydropyrimidinase: allB (NAF01_11060).
3) 3-Ureidopropionate => beta-Alanine. 3-Ureidopropionate + H2O <=> beta-Alanine + CO2 + Ammonia (R00905, EC 3.5.1.6). Catalysed by beta-ureidopropionase / N-carbamoyl-L-amino-acid hydrolase: NAF01_23345.
4) New starting compound: Thymine <=> (R)-5,6-Dihydrothymine. Reaction R01415 or R11026. No gene is listed for this step.
5) (R)-5,6-Dihydrothymine <=> (R)-3-Ureidoisobutyrate. (R)-5,6-Dihydrothymine + H2O <=> (R)-3-Ureidoisobutyrate (R03055, EC 3.5.2.2). Catalysed by dihydropyrimidinase: allB.
6) (R)-3-Ureidoisobutyrate => (R)-3-Amino-2-methylpropanoate. (R)-3-Ureidoisobutyrate + H2O <=> (R)-3-Amino-2-methylpropanoate + CO2 + Ammonia (R04666, EC 3.5.1.6). Catalysed by beta-ureidopropionase / N-carbamoyl-L-amino-acid hydrolase: NAF01_23345.

[Further reactions]
- Uracil => UMP. UMP + Diphosphate <=> Uracil + 5-Phospho-alpha-D-ribose 1-diphosphate (R00966, EC 2.4.2.9). Catalysed by uracil phosphoribosyltransferase: upp (NAF01_23855); pyrimidine operon attenuation protein / uracil phosphoribosyltransferase: pyrR (NAF01_08830).
- UMP => Uridine. UMP + H2O <=> Uridine + Orthophosphate (R00963, EC 3.1.3.5). Catalysed by 5'-nucleotidase: NAF01_02685; 2',3'-cyclic-nucleotide 2'-phosphodiesterase / 3'-nucleotidase / 5'-nucleotidase: NAF01_04870, NAF01_22975.
- Uridine => UMP. ATP + Uridine <=> ADP + UMP (R00964, EC 2.7.1.48). Catalysed by uridine kinase: udk (NAF01_19070).
- Uracil <=> Pseudouridine 5'-phosphate. Uracil + D-Ribose 5-phosphate <=> Pseudouridine 5'-phosphate + H2O (R01055, EC 4.2.1.70). Catalysed by pseudouridylate synthase: NAF01_05250.
- Uridine => UMP. UTP + Uridine <=> UDP + UMP (R00967). Catalysed by uridine kinase: udk.
- Uridine => UMP. GTP + Uridine <=> GDP + UMP (R00968, EC 2.7.1.48). Catalysed by uridine kinase: udk.
- Uridine => UMP. ITP + Uridine <=> IDP + UMP (R00970). Catalysed by uridine kinase: udk.
- Uridine <=> Uracil. Uridine + Orthophosphate <=> Uracil + alpha-D-Ribose 1-phosphate (R01876, EC 2.4.2.2). Catalysed by pyrimidine-nucleoside phosphorylase: NAF01_17935.
- Uridine => UMP. dGTP + Uridine <=> dGDP + UMP (R01880). Catalysed by uridine kinase: udk.
- Uridine => UMP. dTTP + Uridine <=> dTDP + UMP (R02097). Catalysed by uridine kinase: udk.
- Uridine => UMP. dCTP + Uridine <=> dCDP + UMP (R02327). Catalysed by uridine kinase: udk.
- Uridine => UMP. dUTP + Uridine <=> dUDP + UMP (R02332). Catalysed by uridine kinase: udk.
- dUMP => dUDP. ATP + dUMP <=> ADP + dUDP (R02098, EC 2.7.4.9). Catalysed by dTMP kinase: tmk.
- dUMP => Deoxyuridine. dUMP + H2O <=> Deoxyuridine + Orthophosphate (R02102, EC 3.1.3.5). Catalysed by 5'-nucleotidase: NAF01_02685; 2',3'-cyclic-nucleotide 2'-phosphodiesterase / 3'-nucleotidase / 5'-nucleotidase: NAF01_04870, NAF01_22975.
- Deoxyuridine => dUMP. ATP + Deoxyuridine <=> ADP + dUMP (R02099, EC 2.7.1.21). Catalysed by thymidine kinase: NAF01_23940.
- Deoxyuridine <=> Uracil. Deoxyuridine + Orthophosphate <=> Uracil + 2-Deoxy-D-ribose 1-phosphate (R02484, EC 2.4.2.2). Catalysed by pyrimidine-nucleoside phosphorylase: NAF01_17935.
- dTMP => Thymidine. dTMP + H2O <=> Thymidine + Orthophosphate (R01569, EC 3.1.3.5). Catalysed by 5'-nucleotidase: NAF01_02685; 2',3'-cyclic-nucleotide 2'-phosphodiesterase / 3'-nucleotidase / 5'-nucleotidase: NAF01_04870, NAF01_22975.
- Thymidine => dTMP. ATP + Thymidine <=> ADP + dTMP (R01567, EC 2.7.1.21). Catalysed by thymidine kinase: NAF01_23940.
- Thymidine <=> Thymine + 2-Deoxy-D-ribose 1-phosphate. Thymidine + Orthophosphate <=> Thymine + 2-Deoxy-D-ribose 1-phosphate (R01570, EC 2.4.2.2). Catalysed by pyrimidine-nucleoside phosphorylase: NAF01_17935.
- dTTP => dTMP. dTTP + H2O <=> dTMP + Diphosphate (R11323, EC 3.6.1.-). Catalysed by nucleoside triphosphate pyrophosphatase: NAF01_19480.
- UTP => UMP. UTP + H2O <=> UMP + Diphosphate (R00662, EC 3.6.1.-). Catalysed by nucleoside triphosphate pyrophosphatase: NAF01_19480.
- CTP => CMP. CTP + H2O <=> CMP + Diphosphate (R00515, EC 3.6.1.-). Catalysed by nucleoside triphosphate pyrophosphatase: NAF01_19480.
- Cytosine => Uracil. Cytosine + H2O <=> Uracil + Ammonia (R00974, EC 3.5.4.1). Catalysed by cytosine/creatinine deaminase: NAF01_23320.
- Cytosine <=> Cytidine. Cytidine + Orthophosphate <=> Cytosine + alpha-D-Ribose 1-phosphate (R02296, EC 2.4.2.2). Catalysed by pyrimidine-nucleoside phosphorylase: NAF01_17935.
- Cytidine => CMP. ATP + Cytidine <=> ADP + CMP (R00513, EC 2.7.1.48). Catalysed by uridine kinase: udk.
- CMP => Cytidine. CMP + H2O <=> Cytidine + Orthophosphate (R00511, EC 3.1.3.5). Catalysed by 5'-nucleotidase: NAF01_02685; 2',3'-cyclic-nucleotide 2'-phosphodiesterase / 3'-nucleotidase / 5'-nucleotidase: NAF01_04870, NAF01_22975.
- Cytidine => CMP. UTP + Cytidine <=> UDP + CMP (R00516). Catalysed by uridine kinase: udk.
- CMP <=> CDP. ATP + CMP <=> ADP + CDP (R00512, EC 2.7.4.25). Catalysed by CMP/dCMP kinase: cmk (NAF01_17660).
- dCMP => dUMP. dCMP + H2O <=> dUMP + Ammonia (R01663, EC 3.5.4.12). Catalysed by dCMP deaminase: NAF01_18945.
- dCMP => Deoxycytidine. dCMP + H2O <=> Deoxycytidine + Orthophosphate (R01664, EC 3.1.3.5). Catalysed by 5'-nucleotidase: NAF01_02685; 2',3'-cyclic-nucleotide 2'-phosphodiesterase / 3'-nucleotidase / 5'-nucleotidase: NAF01_04870, NAF01_22975.
- Deoxycytidine => dCMP. ATP + Deoxycytidine <=> ADP + dCMP (R01666, EC 2.7.1.74). Catalysed by deoxyadenosine/deoxycytidine kinase: NAF01_00105.
- dCMP <=> dCDP. ATP + dCMP <=> ADP + dCDP (R01665, EC 2.7.4.25). Catalysed by CMP/dCMP kinase: cmk.
- 2'-Deoxy-5-hydroxymethylcytidine-5'-diphosphate => 2'-Deoxy-5-hydroxymethylcytidine-5'-triphosphate. 2'-Deoxy-5-hydroxymethylcytidine-5'-diphosphate + ATP <=> 2'-Deoxy-5-hydroxymethylcytidine-5'-triphosphate + ADP (R00139, EC 2.7.4.6). Catalysed by nucleoside-diphosphate kinase: ndk.
- Deoxycytidine => Deoxyuridine. Deoxycytidine + H2O <=> Deoxyuridine + Ammonia (R02485, EC 3.5.4.5). Catalysed by cytidine deaminase: NAF01_03290, NAF01_18795.
- Cytidine => CMP. GTP + Cytidine <=> GDP + CMP (R00517, EC 2.7.1.48). Catalysed by uridine kinase: udk.
- Cytidine => CMP. dATP + Cytidine <=> dADP + CMP (R01548). Catalysed by uridine kinase: udk.
- Cytidine => Uridine. Cytidine + H2O <=> Uridine + Ammonia (R01878, EC 3.5.4.5). Catalysed by cytidine deaminase: NAF01_03290, NAF01_18795.
- Cytidine => CMP. dGTP + Cytidine <=> dGDP + CMP (R02091). Catalysed by uridine kinase: udk.
- Cytidine => CMP. dCTP + Cytidine <=> dCDP + CMP (R02371). Catalysed by uridine kinase: udk.
- Cytidine => CMP. dUTP + Cytidine <=> dUDP + CMP (R02372). Catalysed by uridine kinase: udk.
- 5-Methylcytosine => Thymine. 5-Methylcytosine + H2O <=> Thymine + Ammonia (R01411, EC 3.5.4.1). Catalysed by cytosine/creatinine deaminase: NAF01_23320.
- 2',3'-Cyclic UMP => 3'-UMP. 2',3'-Cyclic UMP + H2O <=> 3'-UMP (R03538, EC 3.1.4.16). Catalysed by 2',3'-cyclic-nucleotide 2'-phosphodiesterase / 3'-nucleotidase: NAF01_08020, NAF01_11985; 2',3'-cyclic-nucleotide 2'-phosphodiesterase / 3'-nucleotidase / 5'-nucleotidase: NAF01_04870, NAF01_22975; 2',3'-cyclic-nucleotide 2'-phosphodiesterase: NAF01_09590.
- 3'-UMP => Uridine. 3'-UMP + H2O <=> Uridine + Orthophosphate (R01877, EC 3.1.3.6). Catalysed by 2',3'-cyclic-nucleotide 2'-phosphodiesterase / 3'-nucleotidase: NAF01_08020, NAF01_11985; 2',3'-cyclic-nucleotide 2'-phosphodiesterase / 3'-nucleotidase / 5'-nucleotidase: NAF01_04870, NAF01_22975.
- 2',3'-Cyclic CMP => 3'-CMP. 2',3'-Cyclic CMP + H2O <=> 3'-CMP (R03929, EC 3.1.4.16). Catalysed by 2',3'-cyclic-nucleotide 2'-phosphodiesterase / 3'-nucleotidase: NAF01_08020, NAF01_11985; 2',3'-cyclic-nucleotide 2'-phosphodiesterase / 3'-nucleotidase / 5'-nucleotidase: NAF01_04870, NAF01_22975; 2',3'-cyclic-nucleotide 2'-phosphodiesterase: NAF01_09590.
- 3'-CMP => Cytidine. 3'-CMP + H2O <=> Cytidine + Orthophosphate (R02370, EC 3.1.3.6). Catalysed by 2',3'-cyclic-nucleotide 2'-phosphodiesterase / 3'-nucleotidase: NAF01_08020, NAF01_11985; 2',3'-cyclic-nucleotide 2'-phosphodiesterase / 3'-nucleotidase / 5'-nucleotidase: NAF01_04870, NAF01_22975.

[Compounds on the reference map, across all species]
UDP; DNA; RNA; CMP; CTP; L-Glutamine; UTP; Urea; beta-Alanine; UMP; Uracil; CDP; 5-Phospho-alpha-D-ribose 1-diphosphate; Carbamoyl phosphate; Thymine; Thymidine; 3-Oxopropanoate; dCMP; Orotate; Uridine; (S)-Dihydroorotate; dTDP; dTMP; dUMP; Cytosine; Malonate; 5,6-Dihydrouracil; N-Carbamoyl-L-aspartate; dCTP; dTTP; dUTP; Cytidine; Deoxyuridine; 2-Deoxy-D-ribose 1-phosphate; dCDP; Barbiturate; Deoxycytidine; 3',5'-Cyclic CMP; 3-Hydroxypropanoate; Orotidine 5'-phosphate; Pseudouridine 5'-phosphate; (R)-3-Amino-2-methylpropanoate; dUDP; 3'-UMP; Carbamate; Pseudouridine; Methylmalonate; 2',3'-Cyclic CMP; 2',3'-Cyclic UMP; 5-Methylcytosine; 3-Ureidopropionate; 5-Hydroxymethyldeoxycytidylate; 5-Methylbarbiturate; 3'-CMP; P1,P4-Bis(5'-uridyl) tetraphosphate; 2'-Deoxy-5-hydroxymethylcytidine-5'-diphosphate; 2'-Deoxy-5-hydroxymethylcytidine-5'-triphosphate; 3-Oxo-3-ureidopropanoate; (Z)-3-Ureidoacrylate peracid; (Z)-3-Peroxyaminoacrylate; Aminoacrylate; Ureidoacrylate; 3-Oxo-3-ureidoisobutyrate; (R)-5,6-Dihydrothymine; (R)-3-Ureidoisobutyrate; 3',5'-Cyclic UMP

This pathway is Pyrimidine metabolism - Cytobacillus firmus.
KEGG pathway cfir00240
Class: Metabolism > Nucleotide metabolism

[Modules complete in this genome]
- Pyrimidine ribonucleotide biosynthesis, UMP => UDP/UTP,CDP/CTP (M00052)
- Deoxyribonucleotide biosynthesis, ADP/GDP/CDP/UDP => dATP/dGTP/dCTP/dUTP (M00053)

[Related pathways]
- Pentose phosphate pathway; Arginine biosynthesis; Alanine, aspartate and glutamate metabolism; Valine, leucine and isoleucine degradation; beta-Alanine metabolism
